A KEGG organism pathway
Organism: Peredibacter starrii (Prokaryotes > Bacteria > Bdellovibrionota > Peredibacter)
Projected from a reference pathway through KEGG orthologs, so not all of it need apply to this organism.

[Reactions]
L-Tyrosine <=> 3-(4-Hydroxyphenyl)pyruvate. L-Tyrosine + 2-Oxoglutarate <=> 3-(4-Hydroxyphenyl)pyruvate + L-Glutamate (R00734, EC 2.6.1.1, 2.6.1.9). Catalysed by aspartate aminotransferase: SOO65_17030, SOO65_19340; histidinol-phosphate aminotransferase: hisC (SOO65_02985).

This pathway is Novobiocin biosynthesis - Peredibacter starrii.
KEGG pathway psti00401
Class: Metabolism > Biosynthesis of other secondary metabolites
